Organism: Prosthecomicrobium pneumaticum. Proteins placed by automatic annotation (unreviewed entries).

Sub-pathway: IMP from hypoxanthine
Step 1 of 1: hypoxanthine phosphoribosyltransferase (EC 2.4.2.8). Genes: GGQ63_004059 (A0A7W9FQE6)
  GMP + diphosphate = guanine + 5-phospho-alpha-D-ribose 1-diphosphate [RHEA:25424]
  IMP + diphosphate = hypoxanthine + 5-phospho-alpha-D-ribose 1-diphosphate [RHEA:17973]

Pathway: IMP biosynthesis via salvage pathway (purine metabolism) in Prosthecomicrobium pneumaticum.
